# Bacterial secretion system - Aureibacter tunicatorum
KEGG pathway atk03070
Organism: Aureibacter tunicatorum (Prokaryotes > Bacteria > Bacteroidota > Aureibacter)
The steps and any description are KEGG's general ones. This genome's genes are matched to them by orthology.
Class: Environmental Information Processing > Membrane transport

Genes
* AUTU_03950: transporter [K12340]
* tolC (AUTU_06340): outer membrane channel protein [K12340]
* AUTU_07490: membrane protein [K12340]
* AUTU_08080: transporter [K12340]
* AUTU_10430: hypothetical protein [K12340]
* AUTU_11490: hypothetical protein [K12340]
* AUTU_12560: transporter [K12340]
* AUTU_16330: membrane protein [K12340]
* AUTU_22240: membrane protein [K12340]
* AUTU_26220: membrane protein [K12340]
* AUTU_33310: membrane protein [K12340]
* AUTU_34230: transporter [K12340]
* AUTU_41120: outer membrane efflux protein [K12340]
* AUTU_45920: hypothetical protein [K12340]
* AUTU_50410: transporter [K12340]
* AUTU_34650: protein translocase subunit SecDF [K12257]
* AUTU_04640: hypothetical protein [K03073]
* secG (AUTU_22210): preprotein translocase subunit SecG [K03075]
* secY (AUTU_04970): protein translocase subunit SecY [K03076]
* AUTU_29210: preprotein translocase subunit YajC [K03210]
* yidC (AUTU_15760): membrane protein insertase YidC [K03217]
* secA (AUTU_01220): protein translocase subunit SecA [K03070; EC 7.4.2.8]
* ftsY (AUTU_06690): signal recognition particle receptor FtsY [K03110]
* ffh (AUTU_10580): signal recognition particle protein [K03106; EC 3.6.5.4]
* AUTU_02470: hypothetical protein [K03116]
* tatC (AUTU_02020): Sec-independent protein translocase protein TatC [K03118]
